Organism: Dyella monticola. Proteins placed by automatic annotation (unreviewed entries).

Sub-pathway: 7,8-dihydroneopterin triphosphate from GTP
Step 1 of 1: GTP cyclohydrolase I (EC 3.5.4.16). Genes: folE (DWU98_15035, A0A370WVU7), folE2 (DWU98_05210, A0A370X6C1), folE2 (DWU98_02355, A0A370X939)
  GTP + H2O = 7,8-dihydroneopterin 3'-triphosphate + formate + H(+) [RHEA:17473]

Pathway: 7,8-dihydroneopterin triphosphate biosynthesis (cofactor biosynthesis) in Dyella monticola.
